ace2
Organism: Xenopus tropicalis

Ligands in cell-cell communication lists:
- lsr: listed by ConnectomeDB2025; inferred from the human pair; PMID 39443717